Lipid-A-precursor biosynthesis

Organism: Eucalyptus grandis
Source: Plant Reactome R-EGR-1119323

Inferred computationally, by protein orthology, from the curated rice pathway; names of forms and residue numbers follow that pathway's proteins.

Part of: Fatty acid and lipid metabolism

Steps:

1. Lipid-A-disaccharide synthase
Reaction: 2,3-bis(3-hydroxymyristoyl)-beta-D-glucosaminyl 1-phosphate + UDP-2,3-bis(3-hydroxymyristoyl)glucosamine -> lipid A disaccharide + UDP
Takes place in: cytosol
Catalysed by: LOC104424705, lipid-A-disaccharide synthase activity (EC 2.4.1.182)
Where:
  2,3-bis(3-hydroxymyristoyl)-beta-D-glucosaminyl 1-phosphate = lipid X
  UDP-2,3-bis(3-hydroxymyristoyl)glucosamine = UDP-2,3-bis(3-hydroxytetradecanoyl)-D-glucosamine
  lipid A disaccharide = 2,3,2',3'-tetrakis(3-hydroxytetradecanoyl)-alpha-D-glucosaminyl-1,6-beta-D-glucosamine 1-phosphate

Members (1): LOC104424705